Organism: Sulfurospirillum halorespirans DSM 13726. Proteins placed by automatic annotation (unreviewed entries).

Member: tRNA (guanine(46)-N(7))-methyltransferase (EC 2.1.1.33). Genes: trmB (SHALO_0845, A0A1D7TI18)
  guanosine(46) in tRNA + S-adenosyl-L-methionine = N(7)-methylguanosine(46) in tRNA + S-adenosyl-L-homocysteine [RHEA:42708]

Pathway: N(7)-methylguanine-tRNA biosynthesis (trna modification) in Sulfurospirillum halorespirans DSM 13726.
